EMBL GEMs Bosea vaviloviae SD260: Glycine and Serine Metabolism
Organism: Bosea vaviloviae SD260
9 reactions and 13 genes.
The model file names no subsystems; reactions are grouped by the subsystem or pathway that their identifiers have in BiGG, VMH, KEGG or MetaCyc, so a group may be only a fragment of its pathway.

- NADP+ + D-Serine ⇌ 2-Aminomalonate semialdehyde + H+ + NADPH in the cytosol. D-serine dehydrogenase, encoded by WP_054211201.1.
- NADP+ + L-Serine ⇌ 2-Aminomalonate semialdehyde + H+ + NADPH in the cytosol. L-serine dehydrogenase (EC 1.1.1.276), encoded by WP_054211201.1 or WP_082365530.1.
- ATP + (R)-Glycerate → D-Glycerate 2-phosphate + ADP + H+ in the cytosol. Glycerate kinase (EC 2.7.1.31), encoded by WP_054208936.1.
- 3-Phospho-D-glycerate + NAD+ → 3-Phosphohydroxypyruvate + H+ + NADH in the cytosol. Phosphoglycerate dehydrogenase (EC 1.1.1.95), encoded by WP_054207799.1 or WP_054208040.1 or WP_054209708.1 or WP_054210963.1.
- 3-Phosphohydroxypyruvate + L-Glutamate → 2-Oxoglutarate + O-Phospho-L-serine in the cytosol. Phosphoserine transaminase (EC 2.6.1.52), encoded by WP_054208039.1.
- H2O + O-Phospho-L-serine → Phosphate + L-Serine in the cytosol. Phosphoserine phosphatase (L-serine) (EC 3.1.3.3), encoded by WP_054207130.1.
- L-Serine + 5,6,7,8-Tetrahydrofolate ⇌ Glycine + H2O + 5,10-Methylenetetrahydrofolate in the cytosol. Glycine hydroxymethyltransferase, reversible (EC 2.1.2.1), encoded by WP_054209877.1.
- Acetyl-CoA + Glycine ⇌ L-2-Amino-3-oxobutanoate + CoA in the cytosol. Glycine C-acetyltransferase (EC 2.3.1.37), no gene assigned.
- L-Serine → Ammonium + Pyruvate in the cytosol. L-serine deaminase (EC 4.3.1.19), encoded by WP_054207686.1 or WP_082365022.1 or WP_082365439.1.

Genes: WP_054211201.1, WP_054209877.1, WP_054208936.1, WP_082365530.1, WP_054207799.1, WP_054208040.1, WP_054209708.1, WP_054210963.1, WP_054208039.1, WP_054207130.1, WP_054207686.1, WP_082365022.1, WP_082365439.1